Niacin, NAD and NADP biosynthesis in Zea mays

Organism: Zea mays. PlantSEED functional roles with their genes and reactions; genes were assigned by protein similarity to curated Arabidopsis enzymes.

NADH pyrophosphatase (EC 3.6.1.22)
  genes: GRMZM2G404897_P04
  H2O + NAD => AMP + 2 H+ + Nicotinamide ribonucleotide
NUDIX hydrolase, NAD diphosphatase (EC 3.6.1.22)
  genes: LOC100273780 (GRMZM2G101693_P01), LOC100192595 (GRMZM2G162605_P01)
  H2O + NAD => AMP + 2 H+ + Nicotinamide ribonucleotide
Nicotinamide-nucleotide adenylyltransferase (EC 2.7.7.1), eukaryotic PNAT family
  genes: LOC100284011 (GRMZM2G402319_P01)
  ATP + H+ + Nicotinamide ribonucleotide <=> NAD + PPi
  ATP + H+ + Nicotinate ribonucleotide <=> PPi + Deamido-NAD
NAD kinase (EC 2.7.1.23)
  genes: LOC103646963 (GRMZM2G046498_P02), LOC103654587 (GRMZM2G106119_P02), LOC100281602 (GRMZM2G059073_P02), LOC100285591 (GRMZM2G138342_P01)
  ATP + NAD <=> NADP + ADP + H+
NADH kinase (EC 2.7.1.86)
  genes: LOC100281602 (GRMZM2G059073_P02), LOC100285591 (GRMZM2G138342_P01), LOC100193842 (GRMZM2G006678_P01)
  ATP + NADH <=> NADPH + ADP + H+
Pyridoxamine 5'-phosphate oxidase (EC 1.4.3.5)
  genes: LOC100381809 (GRMZM2G061988_P01)
  O2 + Pyridoxine phosphate => Pyridoxal phosphate + H2O2
  H2O + O2 + Pyridoxamine phosphate => NH3 + Pyridoxal phosphate + H2O2
L-aspartate oxidase (EC 1.4.3.16)
  genes: LOC100279867 (GRMZM2G139689_P02)
  O2 + L-Aspartate => H2O2 + Iminoaspartate
Quinolinate synthetase (EC 2.5.1.72)
  genes: LOC103650090 (GRMZM2G142836_P01), GRMZM2G442698_P01, GRMZM2G061732_P01, GRMZM2G061804_P01
  Glycerone-phosphate + Iminoaspartate => 2 H2O + Phosphate + H+ + Quinolinate
Quinolinate phosphoribosyltransferase [decarboxylating] (EC 2.4.2.19)
  genes: LOC100382929 (GRMZM5G887647_P02), GRMZM2G034079_P01
  CO2 + PPi + Nicotinate ribonucleotide <=> 2 H+ + PRPP + Quinolinate
Nicotinate phosphoribosyltransferase (EC 2.4.2.11)
  genes: LOC100286133 (GRMZM2G046583_P01), LOC103646450 (GRMZM2G391511_P01), LOC100274271 (GRMZM5G862488_P03)
  H+ + Niacin + D-ribulose-1-P <=> Phosphate + Nicotinate D-ribonucleoside
  PPi + Nicotinate ribonucleotide <=> H+ + PRPP + Niacin
5'-nucleotidase (EC 3.1.3.5)
  genes: LOC100284093 (GRMZM2G157310_P02), LOC103632103 (GRMZM2G078656_P01), LOC103632103 (GRMZM2G025072_P01), LOC100284704 (GRMZM2G102404_P01), LOC100280755 (GRMZM2G037379_P05)
  H2O + Nicotinamide ribonucleotide <=> Phosphate + N-Ribosylnicotinamide
  H2O + CMP => Phosphate + Cytidine
  H2O + UMP => Phosphate + Uridine
NADH dehydrogenase [ubiquinone] (EC 1.6.5.3) mitochondrial-encoded chain 2, ND2
  genes: GRMZM5G840559_P01
  NADH [inside] + 5 H+ [inside] + Ubiquinone-8 [inside] => NAD [inside] + 4 H+ [outside] + Ubiquinol-8 [inside]
NADH dehydrogenase [ubiquinone] (EC 1.6.5.3) mitochondrial-encoded chain 3, ND3
  genes: GRMZM5G876913_P01
  NADH [inside] + 5 H+ [inside] + Ubiquinone-8 [inside] => NAD [inside] + 4 H+ [outside] + Ubiquinol-8 [inside]
NADH dehydrogenase [ubiquinone] (EC 1.6.5.3) mitochondrial-encoded chain 4, ND4
  genes: GRMZM5G804358_P02
  NADH [inside] + 5 H+ [inside] + Ubiquinone-8 [inside] => NAD [inside] + 4 H+ [outside] + Ubiquinol-8 [inside]
NADH dehydrogenase [ubiquinone] (EC 1.6.5.3) mitochondrial-encoded chain 4L, ND4L
  genes: GRMZM2G475482_P01, GRMZM5G851708_P01
  NADH [inside] + 5 H+ [inside] + Ubiquinone-8 [inside] => NAD [inside] + 4 H+ [outside] + Ubiquinol-8 [inside]
NADH dehydrogenase [ubiquinone] (EC 1.6.5.3) mitochondrial-encoded chain 5, ND5
  genes: GRMZM2G086334_P01, GRMZM5G827449_P01, GRMZM5G834128_P01
  NADH [inside] + 5 H+ [inside] + Ubiquinone-8 [inside] => NAD [inside] + 4 H+ [outside] + Ubiquinol-8 [inside]
NADH dehydrogenase [ubiquinone] 1 alpha subcomplex subunit 1
  genes: GRMZM2G422836_P01, LOC100501943 (GRMZM2G163468_P01)
  NADH [inside] + 5 H+ [inside] + Ubiquinone-8 [inside] => NAD [inside] + 4 H+ [outside] + Ubiquinol-8 [inside]
NADH dehydrogenase [ubiquinone] 1 alpha subcomplex subunit 12
  genes: LOC100192845 (GRMZM2G330213_P01), LOC100285721 (GRMZM2G041028_P01), GRMZM2G481222_P01
  NADH [inside] + 5 H+ [inside] + Ubiquinone-8 [inside] => NAD [inside] + 4 H+ [outside] + Ubiquinol-8 [inside]
NADH dehydrogenase [ubiquinone] 1 alpha subcomplex subunit 13
  genes: LOC100282030 (GRMZM2G004172_P01), LOC100282224 (GRMZM2G070716_P02), LOC103632251 (GRMZM2G443091_P01)
  NADH [inside] + 5 H+ [inside] + Ubiquinone-8 [inside] => NAD [inside] + 4 H+ [outside] + Ubiquinol-8 [inside]
NADH dehydrogenase [ubiquinone] 1 alpha subcomplex subunit 2
  genes: LOC100283792 (GRMZM5G886688_P01), LOC100283003 (GRMZM2G008464_P02)
  NADH [inside] + 5 H+ [inside] + Ubiquinone-8 [inside] => NAD [inside] + 4 H+ [outside] + Ubiquinol-8 [inside]
NADH dehydrogenase [ubiquinone] 1 alpha subcomplex subunit 5
  genes: GRMZM2G051613_P02, LOC100285005 (GRMZM2G018941_P01)
  NADH [inside] + 5 H+ [inside] + Ubiquinone-8 [inside] => NAD [inside] + 4 H+ [outside] + Ubiquinol-8 [inside]
NADH dehydrogenase [ubiquinone] 1 alpha subcomplex subunit 6
  genes: LOC100194239 (GRMZM2G014382_P01)
  NADH [inside] + 5 H+ [inside] + Ubiquinone-8 [inside] => NAD [inside] + 4 H+ [outside] + Ubiquinol-8 [inside]
NADH dehydrogenase [ubiquinone] 1 alpha subcomplex subunit 8
  genes: AC206223.3_FGP010, LOC103634509 (GRMZM2G006085_P01)
  NADH [inside] + 5 H+ [inside] + Ubiquinone-8 [inside] => NAD [inside] + 4 H+ [outside] + Ubiquinol-8 [inside]
NADH dehydrogenase [ubiquinone] 1 alpha subcomplex subunit 9
  genes: LOC100282690 (GRMZM2G143651_P01)
  NADH [inside] + 5 H+ [inside] + Ubiquinone-8 [inside] => NAD [inside] + 4 H+ [outside] + Ubiquinol-8 [inside]
NADH dehydrogenase [ubiquinone] 1 beta subcomplex subunit 10
  genes: LOC100276847 (GRMZM2G456603_P01), LOC100191555 (GRMZM2G173277_P01)
  NADH [inside] + 5 H+ [inside] + Ubiquinone-8 [inside] => NAD [inside] + 4 H+ [outside] + Ubiquinol-8 [inside]
NADH dehydrogenase [ubiquinone] 1 beta subcomplex subunit 2
  genes: LOC100273493 (GRMZM2G106607_P01), LOC100275017 (GRMZM2G181269_P04)
  NADH [inside] + 5 H+ [inside] + Ubiquinone-8 [inside] => NAD [inside] + 4 H+ [outside] + Ubiquinol-8 [inside]
NADH dehydrogenase [ubiquinone] 1 beta subcomplex subunit 3
  genes: LOC100381333 (GRMZM2G421234_P01)
  NADH [inside] + 5 H+ [inside] + Ubiquinone-8 [inside] => NAD [inside] + 4 H+ [outside] + Ubiquinol-8 [inside]
NADH dehydrogenase [ubiquinone] 1 beta subcomplex subunit 7
  genes: GRMZM2G324083_P01, LOC100283425 (GRMZM2G137312_P01)
  NADH [inside] + 5 H+ [inside] + Ubiquinone-8 [inside] => NAD [inside] + 4 H+ [outside] + Ubiquinol-8 [inside]
NADH dehydrogenase [ubiquinone] 1 beta subcomplex subunit 8
  genes: LOC100274725 (GRMZM2G079487_P02), AC234161.1_FGP010
  NADH [inside] + 5 H+ [inside] + Ubiquinone-8 [inside] => NAD [inside] + 4 H+ [outside] + Ubiquinol-8 [inside]
NADH dehydrogenase [ubiquinone] 1 beta subcomplex subunit 9
  genes: LOC100278459 (GRMZM5G864363_P01), GRMZM2G012145_P01, GRMZM2G121421_P01, GRMZM2G700981_P01, LOC100282004 (GRMZM2G115621_P03)
  NADH [inside] + 5 H+ [inside] + Ubiquinone-8 [inside] => NAD [inside] + 4 H+ [outside] + Ubiquinol-8 [inside]
NADH dehydrogenase [ubiquinone] flavoprotein 1 (EC 1.6.5.3) (EC 1.6.99.3)
  genes: LOC100282384 (GRMZM2G040209_P01), LOC100273176 (GRMZM2G024484_P01)
  NADH [inside] + 5 H+ [inside] + Ubiquinone-8 [inside] => NAD [inside] + 4 H+ [outside] + Ubiquinol-8 [inside]
NADH dehydrogenase [ubiquinone] flavoprotein 2 (EC 1.6.5.3) (EC 1.6.99.3)
  genes: LOC100272681 (GRMZM2G067992_P01), LOC100272681 (GRMZM2G097040_P01)
  NADH [inside] + 5 H+ [inside] + Ubiquinone-8 [inside] => NAD [inside] + 4 H+ [outside] + Ubiquinol-8 [inside]
NADH dehydrogenase [ubiquinone] iron-sulfur protein 1 (EC 1.6.5.3) (EC 1.6.99.3)
  genes: LOC100191453 (GRMZM2G145854_P01), LOC100280404 (GRMZM2G126038_P01)
  NADH [inside] + 5 H+ [inside] + Ubiquinone-8 [inside] => NAD [inside] + 4 H+ [outside] + Ubiquinol-8 [inside]
NADH dehydrogenase [ubiquinone] iron-sulfur protein 2 (EC 1.6.5.3) (EC 1.6.99.3)
  genes: GRMZM5G856027_P02, LOC109942203 (GRMZM5G889138_P02), GRMZM2G104553_P01, GRMZM2G031519_P01
  NADH [inside] + 5 H+ [inside] + Ubiquinone-8 [inside] => NAD [inside] + 4 H+ [outside] + Ubiquinol-8 [inside]
NADH dehydrogenase [ubiquinone] iron-sulfur protein 3 (EC 1.6.5.3) (EC 1.6.99.3)
  genes: GRMZM2G442129_P01, GRMZM5G839924_P01
  NADH [inside] + 5 H+ [inside] + Ubiquinone-8 [inside] => NAD [inside] + 4 H+ [outside] + Ubiquinol-8 [inside]
NADH dehydrogenase [ubiquinone] iron-sulfur protein 4
  genes: LOC100193844 (GRMZM2G105207_P02), LOC100281028 (GRMZM2G396397_P01)
  NADH [inside] + 5 H+ [inside] + Ubiquinone-8 [inside] => NAD [inside] + 4 H+ [outside] + Ubiquinol-8 [inside]
NADH dehydrogenase [ubiquinone] iron-sulfur protein 5
  genes: LOC100285915 (GRMZM2G149414_P01)
  NADH [inside] + 5 H+ [inside] + Ubiquinone-8 [inside] => NAD [inside] + 4 H+ [outside] + Ubiquinol-8 [inside]
NADH dehydrogenase [ubiquinone] iron-sulfur protein 6
  genes: AC201891.3_FGP001, GRMZM2G171539_P01, GRMZM2G514583_P01, LOC100280596 (GRMZM2G059556_P01), LOC100284802 (GRMZM2G171236_P01)
  NADH [inside] + 5 H+ [inside] + Ubiquinone-8 [inside] => NAD [inside] + 4 H+ [outside] + Ubiquinol-8 [inside]
NADH dehydrogenase [ubiquinone] iron-sulfur protein 7 (EC 1.6.5.3) (EC 1.6.99.3)
  genes: LOC100127013 (GRMZM5G878308_P03), LOC100127013 (GRMZM2G042034_P03), LOC100192583 (GRMZM2G069061_P01)
  NADH [inside] + 5 H+ [inside] + Ubiquinone-8 [inside] => NAD [inside] + 4 H+ [outside] + Ubiquinol-8 [inside]
NADH dehydrogenase [ubiquinone] iron-sulfur protein 8 (EC 1.6.5.3) (EC 1.6.99.3)
  genes: LOC100283266 (GRMZM2G072806_P01), AC195340.3_FGP002, GRMZM5G866223_P01, GRMZM5G896790_P01, GRMZM2G117124_P01
  NADH [inside] + 5 H+ [inside] + Ubiquinone-8 [inside] => NAD [inside] + 4 H+ [outside] + Ubiquinol-8 [inside]
NAD synthetase (EC 6.3.1.5)
  genes: LOC100501566 (GRMZM2G049588_P01)
  ATP + NH3 + Deamido-NAD <=> NAD + PPi + AMP + H+
Nicotinamidase (EC 3.5.1.19) of PncA family, nonfunctional
  genes: LOC103633860 (GRMZM2G308441_P01), LOC100282265 (GRMZM2G049021_P01), GRMZM2G413064_P01
  H2O + Nicotinamide <=> NH3 + Niacin
Nicotinamidase (EC 3.5.1.19), plant/cyanobacterial family
  genes: LOC107228385 (GRMZM2G362413_P01), LOC103653736 (GRMZM2G138624_P02), LOC100192753 (GRMZM2G128880_P01)
  H2O + Nicotinamide <=> NH3 + Niacin
Nicotinate-nucleotide adenylyltransferase (EC 2.7.7.18), eukaryotic PNAT family
  genes: LOC100284011 (GRMZM2G402319_P01)
  ATP + H+ + Nicotinate ribonucleotide <=> PPi + Deamido-NAD

Class: Cofactors

MetaCyc pathways covered: NAD/NADH phosphorylation and dephosphorylation; pyridine nucleotide cycling (plants); NAD de novo biosynthesis I (from aspartate)